Pathway: Ubiquinone and other terpenoid-quinone biosynthesis - Aphis gossypii (cotton aphid)
KEGG pathway ags00130
Organism: Aphis gossypii (cotton aphid) (Eukaryotes > Animals > Insects > other Insecta)
The steps and any description are KEGG's general ones. This genome's genes are matched to them by orthology.
Class: Metabolism > Metabolism of cofactors and vitamins

Ubiquinone (UQ), also called coenzyme Q, and plastoquinone (PQ) are electron carriers in oxidative phosphorylation and photosynthesis, respectively. The quinoid nucleus of ubiquinone is derived from the shikimate pathway; 4-hydroxybenzoate is directly formed from chorismate in bacteria, while it can be formed from either chorismate or tyrosine in yeast. The following biosynthesis of terpenoid moiety involves reactions of prenylation, decarboxylation, and three hydroxylations alternating with three methylations. The order of these reactions are somewhat different between bacteria and yeast. Phylloquinone (vitamin K1), menaquinone (vitamin K2), and tocopherol (vitamin E) are fat-soluble vitamins. Phylloquinone is a compound present in all photosynthetic plants serving as a cofactor for photosystem I-mediated electron transport. Menaquinone is an obligatory component of the electron-transfer pathway in bacteria.

Ubiquinone biosynthesis, eukaryotes, 4-hydroxybenzoate + polyprenyl-PP => ubiquinone (module M00128, partly present):
Step 1: 4-Hydroxybenzoate + all-trans-Polyprenyl diphosphate => 4-Hydroxy-3-polyprenylbenzoate. all-trans-Polyprenyl diphosphate + 4-Hydroxybenzoate <=> 4-Hydroxy-3-polyprenylbenzoate + Diphosphate (R05000, EC 2.5.1.39). Catalysed by 4-hydroxybenzoate polyprenyltransferase: Coq2 (114129784).
Step 2: 4-Hydroxy-3-polyprenylbenzoate => 3,4-Dihydroxy-5-polyprenylbenzoate. 4-Hydroxy-3-polyprenylbenzoate + 2 Reduced [2Fe-2S] ferredoxin + Oxygen + 2 H+ <=> 3,4-Dihydroxy-5-polyprenylbenzoate + 2 Oxidized [2Fe-2S] ferredoxin + H2O (R08770, EC 1.14.15.45). Catalysed by 4-hydroxy-3-polyprenylbenzoate 5-hydroxylase / 2-methoxy-6-polyprenylphenol 4-hydroxylase: Coq6 (114127453).
Step 3: 3,4-Dihydroxy-5-polyprenylbenzoate => 3-Methoxy-4-hydroxy-5-polyprenylbenzoate. 3,4-Dihydroxy-5-polyprenylbenzoate + S-Adenosyl-L-methionine <=> 3-Methoxy-4-hydroxy-5-polyprenylbenzoate + S-Adenosyl-L-homocysteine (R08771, EC 2.1.1.114). Catalysed by polyprenyldihydroxybenzoate methyltransferase / 3-demethylubiquinol 3-O-methyltransferase: Coq3 (114124467).
Step 4: 3-Methoxy-4-hydroxy-5-polyprenylbenzoate => 2-Polyprenyl-6-methoxyphenol. 3-Methoxy-4-hydroxy-5-polyprenylbenzoate <=> 2-Polyprenyl-6-methoxyphenol + CO2 (R08772, EC 4.1.1.130). Catalysed by 4-hydroxy-3-methoxy-5-polyprenylbenzoate decarboxylase: Coq4 (114125851).
Step 5: 2-Polyprenyl-6-methoxyphenol => 2-Methoxy-6-all-trans-polyprenyl-1,4-benzoquinol. 2-Polyprenyl-6-methoxyphenol + 2 Reduced [2Fe-2S] ferredoxin + Oxygen + 2 H+ <=> 2-Methoxy-6-all-trans-polyprenyl-1,4-benzoquinol + 2 Oxidized [2Fe-2S] ferredoxin + H2O (R13426, EC 1.14.15.46). Catalysed by 4-hydroxy-3-polyprenylbenzoate 5-hydroxylase / 2-methoxy-6-polyprenylphenol 4-hydroxylase: Coq6.
Step 6: 2-Methoxy-6-all-trans-polyprenyl-1,4-benzoquinol => 5-Methoxy-2-methyl-3-(all-trans-polyprenyl)benzene-1,4-diol. S-Adenosyl-L-methionine + 2-Methoxy-6-all-trans-polyprenyl-1,4-benzoquinol <=> S-Adenosyl-L-homocysteine + 5-Methoxy-2-methyl-3-(all-trans-polyprenyl)benzene-1,4-diol (R09737, EC 2.1.1.201). Catalysed by 2-methoxy-6-polyprenyl-1,4-benzoquinol methylase: Coq5 (114131543).
Step 7: 5-Methoxy-2-methyl-3-(all-trans-polyprenyl)benzene-1,4-diol <=> 2-Polyprenyl-3-methyl-6-methoxy-1,4-benzoquinone. Reaction R13456. No gene is listed for this step.
Step 8: 2-Polyprenyl-3-methyl-6-methoxy-1,4-benzoquinone => 2-Polyprenyl-3-methyl-5-hydroxy-6-methoxy-1,4-benzoquinone. Reaction R13408. No gene is listed for this step.
Step 9: 2-Polyprenyl-3-methyl-5-hydroxy-6-methoxy-1,4-benzoquinone <=> Ubiquinone. 2-Polyprenyl-3-methyl-5-hydroxy-6-methoxy-1,4-benzoquinone + S-Adenosyl-L-methionine <=> Ubiquinone + S-Adenosyl-L-homocysteine (R08781, EC 2.1.1.64). Catalysed by polyprenyldihydroxybenzoate methyltransferase / 3-demethylubiquinol 3-O-methyltransferase: Coq3.

Further reactions:
Phylloquinol => Vitamin K1 epoxide. Gla protein + Vitamin K1 epoxide + H2O <=> Gla protein precursor + Phylloquinol + CO2 + Oxygen (R05144, EC 4.1.1.90). Catalysed by vitamin K-dependent gamma-carboxylase: 114126066.
Vitamin K1 epoxide => Phylloquinone. Phylloquinone + Oxidized dithiothreitol + H2O <=> Vitamin K1 epoxide + Dithiothreitol (R03511, EC 1.17.4.4). Catalysed by vitamin-K-epoxide reductase (warfarin-sensitive): Vkor (114121307).
Menaquinol => 2,3-Epoxymenaquinone. 2,3-Epoxymenaquinone + Gla protein + H2O <=> Menaquinol + Gla protein precursor + CO2 + Oxygen (R09991, EC 4.1.1.90). Catalysed by vitamin K-dependent gamma-carboxylase: 114126066.
2,3-Epoxymenaquinone => Menaquinone. 2,3-Epoxymenaquinone + Dithiothreitol <=> Menaquinone + Oxidized dithiothreitol + H2O (R09992, EC 1.17.4.4). Catalysed by vitamin-K-epoxide reductase (warfarin-sensitive): Vkor.
4-Coumarate => p-Coumaroyl-CoA. ATP + 4-Coumarate + CoA <=> AMP + Diphosphate + p-Coumaroyl-CoA (R01616, EC 6.2.1.12). Catalysed by 4-coumarate--CoA ligase: pdgy (114123376), 114124279, 114126147, 114129932.
2-Hexaprenyl-3-methyl-5-hydroxy-6-methoxy-1,4-benzoquinone => Ubiquinone. 2-Hexaprenyl-3-methyl-5-hydroxy-6-methoxy-1,4-benzoquinone + S-Adenosyl-L-methionine <=> Ubiquinone-6 + S-Adenosyl-L-homocysteine (R02175, EC 2.1.1.64). Catalysed by polyprenyldihydroxybenzoate methyltransferase / 3-demethylubiquinol 3-O-methyltransferase: Coq3.
S-Adenosyl-L-methionine + 3-Demethylubiquinone-9 <=> S-Adenosyl-L-homocysteine + Ubiquinone-9 (R07235, EC 2.1.1.64). Catalysed by polyprenyldihydroxybenzoate methyltransferase / 3-demethylubiquinol 3-O-methyltransferase: Coq3.
2-Polyprenyl-6-methoxyphenol + Oxygen <=> 2-Polyprenyl-6-methoxy-1,4-benzoquinone + H2O (R08773, EC 1.14.13.-). Catalysed by 4-hydroxy-3-polyprenylbenzoate 5-hydroxylase / 2-methoxy-6-polyprenylphenol 4-hydroxylase: Coq6.
2-Polyprenyl-6-methoxy-1,4-benzoquinone + S-Adenosyl-L-methionine <=> 2-Polyprenyl-3-methyl-6-methoxy-1,4-benzoquinone + S-Adenosyl-L-homocysteine (R08774). Catalysed by 2-methoxy-6-polyprenyl-1,4-benzoquinol methylase: Coq5.
